EMBL GEMs Nocardia terpenica IFM 0406: Polyprenyl Metabolism
Organism: Nocardia terpenica IFM 0406
4 reactions and 1 gene.
The model file names no subsystems; reactions are grouped by the subsystem or pathway that their identifiers have in BiGG, VMH, KEGG or MetaCyc, so a group may be only a fragment of its pathway.

- Farnesyl diphosphate + 7 Isopentenyl diphosphate -> 7 Diphosphate + (E,E,E,E,E,E,E,Z,Z) Decaprenyl diphosphate in the cytosol. DCPDPS, no gene assigned.
- Isopentenyl diphosphate + (E,E,E,E,E,E,E,Z,Z) Decaprenyl diphosphate -> Diphosphate + Undecaprenyl diphosphate in the cytosol. UDPDPS2, encoded by WP_067592921.1.
- Farnesyl diphosphate + 7 Isopentenyl diphosphate -> 7 Diphosphate + All trans Decaprenyl diphosphate in the cytosol. Decaprenyl synthase (EC 2.5.1.91), no gene assigned.
- Isopentenyl diphosphate + All trans Decaprenyl diphosphate -> Diphosphate + Undecaprenyl diphosphate in the cytosol. Undecaprenyl-diphosphate synthase, encoded by WP_067592921.1.